Menaquinone biosynthesis in Brevibacterium antiquum

Class: Quinol/quinone metabolism. Proteins placed by automatic annotation (unreviewed entries).

Sub-pathway: menaquinol from 1,4-dihydroxy-2-naphthoate
Step 1 of 2: 1,4-dihydroxy-2-naphthoate polyprenyltransferase (EC 2.5.1.74). Genes: menA (BANT10_02745, A0A2H1K816)
  an all-trans-polyprenyl diphosphate + 1,4-dihydroxy-2-naphthoate + H(+) = a 2-demethylmenaquinol + CO2 + diphosphate [RHEA:26478]
Step 2 of 2: demethylmenaquinone methyltransferase (EC 2.1.1.163). Genes: menG (BANT10_02736, A0A2H1K6E0)
  a 2-demethylmenaquinol + S-adenosyl-L-methionine = a menaquinol + S-adenosyl-L-homocysteine + H(+) [RHEA:42640]

Not placed at a step:
Member: o-succinylbenzoate synthase (EC 4.2.1.113). Genes: menC (BANT10_02742, A0A2H1K6I9)
  (1R,6R)-6-hydroxy-2-succinyl-cyclohexa-2,4-diene-1-carboxylate = 2-succinylbenzoate + H2O [RHEA:10196]
Member: 2-succinyl-5-enolpyruvyl-6-hydroxy-3-cyclohexene-1-carboxylic-acid synthase (EC 2.2.1.9). Genes: menD (BANT10_02739, A0A2H1K6Y9)
  isochorismate + 2-oxoglutarate + H(+) = 5-enolpyruvoyl-6-hydroxy-2-succinyl-cyclohex-3-ene-1-carboxylate + CO2 [RHEA:25593]
Member: 1,4-dihydroxy-2-naphthoyl-CoA synthase (EC 4.1.3.36). Genes: menB (BANT10_02743, A0A2H1K6K7)
  2-succinylbenzoyl-CoA + H(+) = 1,4-dihydroxy-2-naphthoyl-CoA + H2O [RHEA:26562]
Other members. Genes: BANT10_02647 (A0A2H1K3N3)
